Pathway: Isoflavonoid biosynthesis - Vigna unguiculata (cowpea)
KEGG pathway vun00943
Organism: Vigna unguiculata (cowpea) (Eukaryotes > Plants > Eudicots > Pea family)
Derived from the reference map by orthology, which does not show that the pathway is active here.
Class: Metabolism > Biosynthesis of other secondary metabolites

Pterocarpan biosynthesis, daidzein => medicarpin (module M00942, complete in this genome)
1) Daidzein => Formononetin. Daidzein + S-Adenosyl-L-methionine <=> Formononetin + S-Adenosyl-L-homocysteine (R06564, EC 2.1.1.46, 2.1.1.212). Catalysed by 2,7,4'-trihydroxyisoflavanone 4'-O-methyltransferase / isoflavone 4'-O-methyltransferase: 114175643.
2) Formononetin => 2'-Hydroxyformononetin. Formononetin + [Reduced NADPH---hemoprotein reductase] + Oxygen <=> 2'-Hydroxyformononetin + [Oxidized NADPH---hemoprotein reductase] + H2O (R06560, EC 1.14.14.89, 1.14.14.90). Catalysed by isoflavone/4'-methoxyisoflavone 2'-hydroxylase: 114163099, 114163100, 114163781, 114164214, 114165712, 114165763, 114167228, 114167561, 114173717, 114174265, 114174626, 114175001, 114181477, 114182143, 114182199, 114182463, 114182619.
3) 2'-Hydroxyformononetin => (-)-Vestitone. 2'-Hydroxyformononetin + NADPH + H+ <=> (-)-Vestitone + NADP+ (R06562, EC 1.3.1.45). Catalysed by 2'-hydroxyisoflavone reductase: 114168785, 114172980, 114173087.
4) (-)-Vestitone => 7,2'-Dihydroxy-4'-methoxy-isoflavanol. (-)-Vestitone + NADPH + H+ <=> 7,2'-Dihydroxy-4'-methoxy-isoflavanol + NADP+ (R07737, EC 1.1.1.348). Catalysed by vestitone reductase: 114183399, 114184905.
5) 7,2'-Dihydroxy-4'-methoxy-isoflavanol => Medicarpin. 7,2'-Dihydroxy-4'-methoxy-isoflavanol <=> Medicarpin + H2O (R07738, EC 4.2.1.139). Catalysed by pterocarpan synthase: 114178337, 114193911.

Isoflavone biosynthesis, liquiritigenin/naringenin => daidzein/genistein (module M00941, complete in this genome)
1) Liquiritigenin => 2,7,4'-Trihydroxyisoflavanone. Liquiritigenin + Oxygen + [Reduced NADPH---hemoprotein reductase] <=> 2,7,4'-Trihydroxyisoflavanone + H2O + [Oxidized NADPH---hemoprotein reductase] (R07777, EC 1.14.14.87). Catalysed by 2-hydroxyisoflavanone synthase: 114175870, 114177618, 114177620, 114177979.
2) 2,7,4'-Trihydroxyisoflavanone => Daidzein. 2,7,4'-Trihydroxyisoflavanone <=> Daidzein + H2O (R07317, EC 4.2.1.105). Catalysed by 2-hydroxyisoflavanone dehydratase: 114166941, 114190838.
3) New starting compound: Naringenin => 2-Hydroxy-2,3-dihydrogenistein. Naringenin + Oxygen + [Reduced NADPH---hemoprotein reductase] <=> 2-Hydroxy-2,3-dihydrogenistein + H2O + [Oxidized NADPH---hemoprotein reductase] (R07778, EC 1.14.14.87). Catalysed by 2-hydroxyisoflavanone synthase: 114175870, 114177618, 114177620, 114177979.
4) 2-Hydroxy-2,3-dihydrogenistein => Genistein. 2-Hydroxy-2,3-dihydrogenistein <=> Genistein + H2O (R06793, EC 4.2.1.105). Catalysed by 2-hydroxyisoflavanone dehydratase: 114166941, 114190838.

Further reactions
* Daidzein => 2'-Hydroxydaidzein. Daidzein + [Reduced NADPH---hemoprotein reductase] + Oxygen <=> 2'-Hydroxydaidzein + [Oxidized NADPH---hemoprotein reductase] + H2O (R06606, EC 1.14.14.90). Catalysed by isoflavone/4'-methoxyisoflavone 2'-hydroxylase: 114163099, 114163100, 114163781, 114164214, 114165712, 114165763, 114167228, 114167561, 114173717, 114174265, 114174626, 114175001, 114181477, 114182143, 114182199, 114182463, 114182619.
* Daidzein => Daidzin. Daidzein + UDP-glucose <=> Daidzin + UDP (R07720, EC 2.4.1.170). Catalysed by isoflavone 7-O-glucosyltransferase: 114181375, 114181452.
* Daidzein => Isoformononetin. Daidzein + S-Adenosyl-L-methionine <=> Isoformononetin + S-Adenosyl-L-homocysteine (R07724, EC 2.1.1.150). Catalysed by isoflavone-7-O-methyltransferase: 114182971, 114183378, 114186064, 114186125, 114186248.
* Formononetin => Calycosin. Formononetin + [Reduced NADPH---hemoprotein reductase] + Oxygen <=> Calycosin + [Oxidized NADPH---hemoprotein reductase] + H2O (R03006, EC 1.14.14.88). Catalysed by isoflavone 3'-hydroxylase: 114176660.
* Pseudobaptigenin => 2',7-Dihydroxy-4',5'-methylenedioxyisoflavone. Pseudobaptigenin + [Reduced NADPH---hemoprotein reductase] + Oxygen <=> 2',7-Dihydroxy-4',5'-methylenedioxyisoflavone + [Oxidized NADPH---hemoprotein reductase] + H2O (R07746, EC 1.14.14.90). Catalysed by isoflavone/4'-methoxyisoflavone 2'-hydroxylase: 114163099, 114163100, 114163781, 114164214, 114165712, 114165763, 114167228, 114167561, 114173717, 114174265, 114174626, 114175001, 114181477, 114182143, 114182199, 114182463, 114182619.
* 2',7-Dihydroxy-4',5'-methylenedioxyisoflavone => (+)-Sophorol. 2',7-Dihydroxy-4',5'-methylenedioxyisoflavone + NADPH + H+ <=> (+)-Sophorol + NADP+ (R07747, EC 1.3.1.45). Catalysed by 2'-hydroxyisoflavone reductase: 114168785, 114172980, 114173087.
* 2',7-Dihydroxy-4',5'-methylenedioxyisoflavone => (-)-Sophorol. 2',7-Dihydroxy-4',5'-methylenedioxyisoflavone + NADPH + H+ <=> (-)-Sophorol + NADP+ (R07751, EC 1.3.1.45). Catalysed by 2'-hydroxyisoflavone reductase: 114168785, 114172980, 114173087.
* (-)-Maackiain => Trifolirhizin. (-)-Maackiain + UDP-glucose <=> Trifolirhizin + UDP (R07753, EC 2.4.1.170). Catalysed by isoflavone 7-O-glucosyltransferase: 114181375, 114181452.
* Formononetin => Ononin. Formononetin + UDP-glucose <=> Ononin + UDP (R07729, EC 2.4.1.170). Catalysed by isoflavone 7-O-glucosyltransferase: 114181375, 114181452.
* Medicarpin => (-)-Medicocarpin. Medicarpin + UDP-glucose <=> (-)-Medicocarpin + UDP (R07740, EC 2.4.1.170). Catalysed by isoflavone 7-O-glucosyltransferase: 114181375, 114181452.
* Liquiritigenin => 6,7,4'-Trihydroxyflavanone. Liquiritigenin + NADPH + H+ + Oxygen <=> 6,7,4'-Trihydroxyflavanone + NADP+ + H2O (R07711, EC 1.14.13.-). Catalysed by flavonoid 6-hydroxylase: 114186589, 114187165.
* 6,7,4'-Trihydroxyflavanone => 2,6,7,4'-Tetrahydroxyisoflavanone. 6,7,4'-Trihydroxyflavanone + Oxygen + [Reduced NADPH---hemoprotein reductase] <=> 2,6,7,4'-Tetrahydroxyisoflavanone + H2O + [Oxidized NADPH---hemoprotein reductase] (R07715, EC 1.14.14.87). Catalysed by 2-hydroxyisoflavanone synthase: 114175870, 114177618, 114177620, 114177979.
* Glycitein => Glycitin. Glycitein + UDP-glucose <=> Glycitin + UDP (R07718, EC 2.4.1.170). Catalysed by isoflavone 7-O-glucosyltransferase: 114181375, 114181452.
* Liquiritigenin => 7,4'-Dihydroxyflavone. Liquiritigenin + [Reduced NADPH---hemoprotein reductase] + Oxygen <=> 7,4'-Dihydroxyflavone + [Oxidized NADPH---hemoprotein reductase] + 2 H2O (R12277, EC 1.14.19.76). Catalysed by flavone synthase II: 114169631.
* 2,7,4'-Trihydroxyisoflavanone => 2,7-Dihydroxy-4'-methoxyisoflavanone. S-Adenosyl-L-methionine + 2,7,4'-Trihydroxyisoflavanone <=> S-Adenosyl-L-homocysteine + 2,7-Dihydroxy-4'-methoxyisoflavanone (R07722, EC 2.1.1.212). Catalysed by 2,7,4'-trihydroxyisoflavanone 4'-O-methyltransferase / isoflavone 4'-O-methyltransferase: 114175643.
* 2,7-Dihydroxy-4'-methoxyisoflavanone => Formononetin. 2,7-Dihydroxy-4'-methoxyisoflavanone <=> Formononetin + H2O (R07723, EC 4.2.1.105). Catalysed by 2-hydroxyisoflavanone dehydratase: 114166941, 114190838.
* Naringenin => Apigenin. Naringenin + [Reduced NADPH---hemoprotein reductase] + Oxygen <=> Apigenin + [Oxidized NADPH---hemoprotein reductase] + 2 H2O (R12278, EC 1.14.19.76). Catalysed by flavone synthase II: 114169631.
* Genistein => Biochanin A. S-Adenosyl-L-methionine + Genistein <=> S-Adenosyl-L-homocysteine + Biochanin A (R02931, EC 2.1.1.46, 2.1.1.212). Catalysed by 2,7,4'-trihydroxyisoflavanone 4'-O-methyltransferase / isoflavone 4'-O-methyltransferase: 114175643.
* Biochanin A => 2'-Hydroxybiochanin A. Biochanin A + [Reduced NADPH---hemoprotein reductase] + Oxygen <=> 2'-Hydroxybiochanin A + [Oxidized NADPH---hemoprotein reductase] + H2O (R06561, EC 1.14.14.90). Catalysed by isoflavone/4'-methoxyisoflavone 2'-hydroxylase: 114163099, 114163100, 114163781, 114164214, 114165712, 114165763, 114167228, 114167561, 114173717, 114174265, 114174626, 114175001, 114181477, 114182143, 114182199, 114182463, 114182619.
* Biochanin A => Biochanin A-beta-D-glucoside. Biochanin A + UDP-glucose <=> Biochanin A-beta-D-glucoside + UDP (R06795, EC 2.4.1.170). Catalysed by isoflavone 7-O-glucosyltransferase: 114181375, 114181452.
* Biochanin A => Pratensein. Biochanin A + [Reduced NADPH---hemoprotein reductase] + Oxygen <=> Pratensein + [Oxidized NADPH---hemoprotein reductase] + H2O (R07776, EC 1.14.14.88). Catalysed by isoflavone 3'-hydroxylase: 114176660.
* Genistein => Genistin. UDP-glucose + Genistein <=> UDP + Genistin (R02932, EC 2.4.1.170). Catalysed by isoflavone 7-O-glucosyltransferase: 114181375, 114181452.
* Genistein => 2'-Hydroxygenistein. Genistein + [Reduced NADPH---hemoprotein reductase] + Oxygen <=> 2'-Hydroxygenistein + [Oxidized NADPH---hemoprotein reductase] + H2O (R06607, EC 1.14.14.90). Catalysed by isoflavone/4'-methoxyisoflavone 2'-hydroxylase: 114163099, 114163100, 114163781, 114164214, 114165712, 114165763, 114167228, 114167561, 114173717, 114174265, 114174626, 114175001, 114181477, 114182143, 114182199, 114182463, 114182619.
* Genistein => Prunetin. Genistein + S-Adenosyl-L-methionine <=> Prunetin + S-Adenosyl-L-homocysteine (R06794, EC 2.1.1.150). Catalysed by isoflavone-7-O-methyltransferase: 114182971, 114183378, 114186064, 114186125, 114186248.

Modules complete in this genome
* Isoflavone biosynthesis, liquiritigenin/naringenin => daidzein/genistein (M00941)
* Pterocarpan biosynthesis, daidzein => medicarpin (M00942)
